Other types of O-glycan biosynthesis in Nasonia vitripennis
Subsystem of Path2Models BMID000000141011, a genome-scale metabolic model of Nasonia vitripennis. It holds 7 reactions and 8 genes.
The model assigns no subsystems; reactions are grouped by the KEGG pathway of their KEGG reaction, so a group may be only a fragment of its pathway. Arrows are two-way because the pipeline did not curate directions.

1. UDPgalactose:procollagen-5-hydroxy-L-lysine D-galactosyltransferase (MNXR59483_i), EC 2.4.1.50
   H(+) + UDP + procollagen 5-(D-galactosyloxy)-L-lysine <-> UDP-alpha-D-galactose + a [procollagen]-5-hydroxy-L-lysine  (intracellular)
   Genes: LOC100124230
   KEGG R03380

2. MNXR61098_i, EC 2.4.1.-
   UDP + MNXM9307 <-> UDP-D-glucose(2-) + Protein serine  (intracellular)
   Genes: 100117240
   KEGG R09315

3. GDP-beta-L-fucose:polypeptide O-alpha-L-fucosyltransferase (MNXR61087_i), EC 2.4.1.221
   GDP-beta-L-fucose(2-) + Protein serine <-> GDP(2-) + MNXM7901  (intracellular)
   Genes: O-fut1
   KEGG R09295

4. MNXR61099_i, EC 2.4.1.-
   UDP-D-glucose(2-) + MNXM7901 <-> MNXM13367 + UDP  (intracellular)
   Genes: LOC100122606
   KEGG R09316

5. MNXR61094_i, EC 2.4.1.-
   UDP-N-acetyl-alpha-D-glucosamine(2-) + Protein serine <-> MNXM13377 + UDP  (intracellular)
   Genes: sxc
   KEGG R09304

6. MNXR48822_i, EC 2.4.1.109
   Dolichyl phosphate D-mannose + Protein serine <-> MNXM7893 + Dolichyl phosphate  (intracellular)
   Genes: twisted or rt
   KEGG R07620

7. MNXR61084_i, EC 2.4.2.-
   UDP-alpha-D-xylose + MNXM9307 <-> MNXM13349 + UDP  (intracellular)
   Genes: LOC100115237
   KEGG R09290

Genes: LOC100124230, LOC100122606, O-fut1, 100117240, LOC100115237, sxc, twisted, rt